pyruvate fermentation to (S)-lactate

Organism: Chlamydomonas reinhardtii
Source: ChlamyCyc 9.0 (computationally predicted pathway/genome database)

Identifier: PWY-5481
Synonyms: pyruvic acid fermentation to L-lactic acid
Pathway class: pyruvate fermentation to lactate
Evidence: computational, experimental
References: PMID 22353371

Summary:
Supporting evidence for this pathway in Chlamydomonas reinhardtii: This pathway is on the list of Accept-If-Predicted Pathways (AIPP) generated for the COMET project, which includes pathways that are present widely throughout the plant kingdom. The AIPP list contains pathways that are automatically accepted if they are predicted for any plant species database. However, AIPP pathways are not automatically imported into databases if they are not predicted by the Pathologic program.

Summary from MetaCyc:

Summary from MetaCyc:

Pyruvate, the final product of glycolysis, is often converted to lactate in the absence of oxygen. The reaction helps the organism alleviate excess of reducing power in the form of NADH.

The enzyme described in this pathway, EC 1.1.1.27, which forms (S)-lactate, is found in most organisms, including both prokaryotes and eukaryotes.

Reactions in order:
1. H+ + NADH + pyruvate <=> NAD+ + (S)-lactate (EC 1.1.1.27; L-LACTATE-DEHYDROGENASE-RXN)
   no enzyme is linked to this step in the database
